A KEGG organism pathway
Organism: Cylindrospermopsis curvispora (Prokaryotes > Bacteria > Cyanobacteriota > Raphidiopsis)
Projected from a reference pathway through KEGG orthologs, so not all of it need apply to this organism.

## Reaction sequence 1 (genes listed for only part of it)
Step 1: GTP => 2,5-Diamino-6-(5-phospho-D-ribosylamino)pyrimidin-4(3H)-one. GTP + 4 H2O <=> Formate + 2,5-Diamino-6-(5-phospho-D-ribosylamino)pyrimidin-4(3H)-one + 2 Orthophosphate (R00425, EC 3.5.4.25). Catalysed by 3,4-dihydroxy 2-butanone 4-phosphate synthase / GTP cyclohydrolase II: ribA (IAR63_03910).
Step 2: 2,5-Diamino-6-(5-phospho-D-ribosylamino)pyrimidin-4(3H)-one => 5-Amino-6-(5'-phosphoribosylamino)uracil. 2,5-Diamino-6-(5-phospho-D-ribosylamino)pyrimidin-4(3H)-one + H2O <=> 5-Amino-6-(5'-phosphoribosylamino)uracil + Ammonia (R03459, EC 3.5.4.26). Catalysed by diaminohydroxyphosphoribosylaminopyrimidine deaminase / 5-amino-6-(5-phosphoribosylamino)uracil reductase: ribD (IAR63_12890).
Step 3: 5-Amino-6-(5'-phosphoribosylamino)uracil => 5-Amino-6-(5'-phospho-D-ribitylamino)uracil. 5-Amino-6-(5'-phospho-D-ribitylamino)uracil + NADP+ <=> 5-Amino-6-(5'-phosphoribosylamino)uracil + NADPH + H+ (R03458, EC 1.1.1.193). Catalysed by diaminohydroxyphosphoribosylaminopyrimidine deaminase / 5-amino-6-(5-phosphoribosylamino)uracil reductase: ribD.
Step 4: 5-Amino-6-(5'-phospho-D-ribitylamino)uracil => 5-Amino-6-(1-D-ribitylamino)uracil. Reaction R07280. No gene is listed for this step.
Step 5: New starting compound: D-Ribulose 5-phosphate => L-3,4-Dihydroxybutan-2-one 4-phosphate. D-Ribulose 5-phosphate <=> L-3,4-Dihydroxybutan-2-one 4-phosphate + Formate (R07281, EC 4.1.99.12). Catalysed by 3,4-dihydroxy 2-butanone 4-phosphate synthase / GTP cyclohydrolase II: ribA.
Step 6: 5-Amino-6-(1-D-ribitylamino)uracil + L-3,4-Dihydroxybutan-2-one 4-phosphate => 6,7-Dimethyl-8-(D-ribityl)lumazine. 5-Amino-6-(1-D-ribitylamino)uracil + L-3,4-Dihydroxybutan-2-one 4-phosphate <=> 6,7-Dimethyl-8-(D-ribityl)lumazine + 2 H2O + Orthophosphate (R04457, EC 2.5.1.78). Catalysed by 6,7-dimethyl-8-ribityllumazine synthase: IAR63_14725.
Step 7: 6,7-Dimethyl-8-(D-ribityl)lumazine => Riboflavin. 2 6,7-Dimethyl-8-(D-ribityl)lumazine <=> Riboflavin + 5-Amino-6-(1-D-ribitylamino)uracil (R00066, EC 2.5.1.9). Catalysed by riboflavin synthase: IAR63_07795.
Step 8: Riboflavin => FMN. ATP + Riboflavin <=> ADP + FMN (R00549, EC 2.7.1.26). Catalysed by riboflavin kinase / FMN adenylyltransferase: IAR63_09065.
Step 9: FMN => FAD. ATP + FMN <=> Diphosphate + FAD (R00161, EC 2.7.7.2). Catalysed by riboflavin kinase / FMN adenylyltransferase: IAR63_09065.

## Further reactions
  Dimethylallyl phosphate + Reduced FMN => Prenylated FMNH2. Dimethylallyl phosphate + Reduced FMN <=> Prenylated FMNH2 + Orthophosphate (R11225, EC 2.5.1.129). Catalysed by flavin prenyltransferase: IAR63_15975.
  FMN => Reduced FMN. Reduced FMN + NADP+ <=> FMN + NADPH + H+ (R05706, EC 1.5.1.38). Catalysed by FMN reductase: ssuE (IAR63_10540).
  Dimethylallyl diphosphate => Dimethylallyl phosphate. Dimethylallyl diphosphate + H2O <=> Dimethylallyl phosphate + Orthophosphate (R12896, EC 3.6.1.-). Catalysed by ADP-ribose diphosphatase: IAR63_02950.

## Compounds on the reference map, across all species
FAD; GTP; FMN; D-Ribulose 5-phosphate; Dimethylallyl diphosphate; Riboflavin; Ribitol; Reduced riboflavin; 5-Amino-6-(5'-phosphoribosylamino)uracil; 2,5-Diamino-6-(5-phospho-D-ribosylamino)pyrimidin-4(3H)-one; FADH2; Prenol; Lumichrome; Reduced FMN; Dimethylbenzimidazole; 6,7-Dimethyl-8-(D-ribityl)lumazine; 5-Amino-6-(5'-phospho-D-ribitylamino)uracil; 5-Amino-6-(1-D-ribitylamino)uracil; 7-Hydroxy-6-methyl-8-ribityllumazine; L-3,4-Dihydroxybutan-2-one 4-phosphate; 2-Amino-5-formylamino-6-(5-phospho-D-ribosylamino)pyrimidin-4(3H)-one; 2,5-Diamino-6-(5-phospho-D-ribitylamino)pyrimidin-4(3H)-one; Dimethylallyl phosphate; Prenylated FMNH2

The pathway described above: Riboflavin metabolism - Cylindrospermopsis curvispora
KEGG pathway ccur00740
Class: Metabolism > Metabolism of cofactors and vitamins

## Related pathways
  Pentose phosphate pathway; Pentose and glucuronate interconversions; Purine metabolism; Porphyrin metabolism; Terpenoid backbone biosynthesis
